Pathway: Circadian rhythm - Marmota marmota marmota (Alpine marmot)
KEGG pathway mmma04710
Organism: Marmota marmota marmota (Alpine marmot) (Eukaryotes > Animals > Mammals > Rodents)
Derived from the reference map by orthology, which does not show that the pathway is active here.
Class: Organismal Systems > Environmental adaptation

Circadian rhythm is an internal biological clock, which enables to sustain an approximately 24-hour rhythm in the absence of environmental cues. In mammals, the circadian clock mechanism consists of cell-autonomous transcription-translation feedback loops that drive rhythmic, 24-hour expression patterns of core clock components. The first negative feedback loop is a rhythmic transcription of period genes (PER1, PER2, and PER3) and chryptochrome genes (CRY1 and CRY2). PER and CRY proteins form a heterodimer, which acts on the CLOCK/BMAL1 heterodimer to repress its own transcription. PER and CRY proteins are phosphorylated by casein kinase epsilon (CKIepsilon), which leads to degradation and restarting of the cycle. The second loop is a positive feedback loop driven by the CLOCK/BMAL1 heterodimer, which initiates transcription of target genes containing E-box cis-regulatory enhancer sequences.

[Interactions and regulation (reference wiring, genes placed by orthology)]
- Rora/Rorb/Rorc is linked to Nfil3, Bmal1 and Cry2/Cry1 (relation type not given).
- Creb1 is linked to Per1/Per2/Per3 (relation type not given).
- Nr1d1/Nr1d2 is linked to Nfil3, Bmal1 and Cry2/Cry1 (relation type not given).
- Nfil3 is linked to Rora/Rorb/Rorc, Nr1d1/Nr1d2 and Per1/Per2/Per3 (relation type not given).
- Bhlhe40/Bhlhe41 is linked to Bmal1 (relation type not given).
- Dbp is linked to Rora/Rorb/Rorc, Nr1d1/Nr1d2 and Per1/Per2/Per3 (relation type not given).
- The complex of Cry2/Cry1 + Per2 + Csnk1d/Csnk1e is linked to the complex of Bmal1 + Clock/Npas2 (relation type not given).
- The complex of Bmal1 + Clock/Npas2 is linked to Cry2/Cry1, Per1/Per2/Per3, Bhlhe40/Bhlhe41, Dbp and Nr1d1/Nr1d2 (relation type not given).
- Csnk1d/Csnk1e is linked to Per1/Per2/Per3 (relation type not given).
- The complex of Rbx1 group (Rbx1, Cul1, Skp1, 107138192 [SKP1]) + Fbxw11/Btrc is linked to Per1/Per2/Per3 (relation type not given).
- The complex of Rbx1 group + 107144910 [FBXL21] is linked to Cry2/Cry1 (relation type not given).
- 107144910 [FBXL21] is linked to Fbxl3 (relation type not given).
- The complex of Rbx1 group + Fbxl3 is linked to Cry2/Cry1 (relation type not given).
- Prkaa2 group (Prkaa2, Prkaa1, Prkab2, Prkab1, Prkag3, Prkag1, Prkag2, 107151439 [PRKAG]) is linked to Cry2/Cry1 (relation type not given).

[Genes]
- Clock (107139243): circadian locomoter output cycles protein kaput isoform X1 [K02223; EC 2.3.1.48]
- Cry2 (107135786): cryptochrome [K02295]
- Cry1 (107139925): cryptochrome [K02295]
- Bmal1 (107135661): aryl hydrocarbon receptor nuclear translocator-like protein 1 [K02296]
- Per2 (107138849): period circadian protein 2 [K02633]
- 107138192: S-phase kinase-associated protein 1-like isoform X2 [K03094]
- Skp1 (107148129): S-phase kinase-associated protein 1 isoform X2 [K03094]
- Cul1 (107148972): cullin-1 [K03347]
- Fbxw11 (107148033): F-box and WD-40 domain protein 1/11 [K03362]
- Btrc (107149817): F-box and WD-40 domain protein 1/11 [K03362]
- Nr1d1 (107150630): nuclear receptor subfamily 1 group D member 1 [K03728]
- Bhlhe40 (107150045): class B basic helix-loop-helix protein 2 [K03729]
- Bhlhe41 (107152783): class B basic helix-loop-helix protein 3 [K03730]
- Rbx1 (107155854): E3 ubiquitin-protein ligase RBX1 isoform X1 [K03868; EC 2.3.2.32]
- Creb1 (107138645): cyclic AMP-responsive element-binding protein 1 isoform X2 [K05870]
- Prkaa2 (107141439): 5'-AMP-activated protein kinase catalytic subunit alpha-2 [K07198; EC 2.7.11.31]
- Prkaa1 (107146329): 5'-AMP-activated protein kinase catalytic subunit alpha-1 isoform X1 [K07198; EC 2.7.11.31]
- Prkab2 (107158637): 5'-AMP-activated protein kinase subunit beta-2 isoform X2 [K07199]
- Prkab1 (107158690): 5'-AMP-activated protein kinase subunit beta-1 [K07199]
- Prkag3 (107138705): 5'-AMP-activated protein kinase subunit gamma-3 [K07200]
- Prkag1 (107148597): 5'-AMP-activated protein kinase subunit gamma-1 isoform X1 [K07200]
- Prkag2 (107148919): 5'-AMP-activated protein kinase subunit gamma-2 isoform X1 [K07200]
- 107151439: 5'-AMP-activated protein kinase, regulatory gamma subunit [K07200]
- Nr1d2 (107145550): nuclear receptor subfamily 1 group D member 2 [K08531]
- Rora (107138053): RAR-related orphan receptor alpha [K08532]
- Rorb (107148316): RAR-related orphan receptor beta [K08533]
- Rorc (107156792): RAR-related orphan receptor gamma [K08534]
- Csnk1d (107157667): casein kinase I isoform X1 [K08959; EC 2.7.11.1]
- Csnk1e (107139865): casein kinase I isoform X1 [K08960; EC 2.7.11.1]
- Npas2 (107154013): neuronal PAS domain-containing protein 2 [K09026]
- Dbp (107151285): albumin D box-binding protein [K09056]
- Nfil3 (107157601): nuclear factor, interleukin 3 regulated [K09059]
- Fbxl3 (107153204): F-box and leucine-rich repeat protein 3 [K10269]
- 107144910: F-box and leucine-rich repeat protein 21 [K10287]
- Per1 (107158022): period circadian protein 1 [K21944]
- Per3 (107155539): period circadian protein 3 [K21945]
